Pathway: D-Amino acid metabolism - Anoxybacillus ayderensis
KEGG pathway aayd00470
Organism: Anoxybacillus ayderensis (Prokaryotes > Bacteria > Bacilli > Anoxybacillus)
The steps and any description are KEGG's general ones. This genome's genes are matched to them by orthology.
Only part of this genome's gene assignments is listed here.
Class: Metabolism > Metabolism of other amino acids

Reactions:
- L-Alanine <=> D-Alanine (R00401, EC 5.1.1.1). Catalysed by alanine racemase: B379_05685.
- D-Alanine => D-Alanyl-D-alanine. ATP + 2 D-Alanine <=> ADP + Orthophosphate + D-Alanyl-D-alanine (R01150, EC 6.3.2.4). Catalysed by D-alanine-D-alanine ligase: B379_05710.
- D-Glutamine => D-Glutamate. D-Glutamine + H2O <=> D-Glutamate + Ammonia (R01579, EC 3.5.1.2). Catalysed by phosphoribosylformylglycinamidine synthase subunit PurQ / glutaminase: B379_05365.
- D-Glutamate => UDP-N-acetylmuramoyl-L-alanyl-D-glutamate. ATP + UDP-N-acetylmuramoyl-L-alanine + D-Glutamate <=> ADP + Orthophosphate + UDP-N-acetylmuramoyl-L-alanyl-D-glutamate (R02783, EC 6.3.2.9). Catalysed by UDP-N-acetylmuramoylalanine--D-glutamate ligase: B379_01610.
- L-Glutamate <=> D-Glutamate (R00260, EC 5.1.1.3). Catalysed by glutamate racemase: B379_10770.
- L-Ornithine <=> D-Ornithine (R00672, EC 5.1.1.12). Catalysed by ornithine racemase: B379_02590.
- LL-2,6-Diaminoheptanedioate <=> meso-2,6-Diaminoheptanedioate (R02735, EC 5.1.1.7). Catalysed by diaminopimelate epimerase: B379_09065.
- meso-2,6-Diaminoheptanedioate => L-Lysine. meso-2,6-Diaminoheptanedioate <=> L-Lysine + CO2 (R00451, EC 4.1.1.20). Catalysed by diaminopimelate decarboxylase: lysA (B379_12965).
